L-isoleucine biosynthesis in Marinomonas ushuaiensis DSM 15871

Class: Amino-acid biosynthesis. Proteins placed by automatic annotation (unreviewed entries).

Sub-pathway: 2-oxobutanoate from L-threonine
Step 1 of 1: threonine ammonia-lyase (EC 4.3.1.19). Genes: ilvA (MUS1_06545, X7E3B7)
  L-threonine = 2-oxobutanoate + NH4(+) [RHEA:22108]

Sub-pathway: L-isoleucine from 2-oxobutanoate
Step 1 of 4: acetolactate synthase (EC 2.2.1.6). Genes: MUS1_14280 (X7E3V7), MUS1_14285 (X7E4E1)
  2 pyruvate + H(+) = (2S)-2-acetolactate + CO2 [RHEA:25249]
Step 2 of 4: ketol-acid reductoisomerase (NADP(+)) (EC 1.1.1.86); ketol-acid reductoisomerase [NAD(P)(+)] (EC 1.1.1.383). Genes: ilvC (MUS1_03835, X7E287)
  (2R)-2,3-dihydroxy-3-methylbutanoate + NADP(+) = (2S)-2-acetolactate + NADPH + H(+) [RHEA:22068]
  (2R,3R)-2,3-dihydroxy-3-methylpentanoate + NADP(+) = (S)-2-ethyl-2-hydroxy-3-oxobutanoate + NADPH + H(+) [RHEA:13493]
Step 3 of 4: dihydroxy-acid dehydratase (EC 4.2.1.9). Genes: ilvD (MUS1_03765, X7E4S2)
  (2R,3R)-2,3-dihydroxy-3-methylpentanoate = (S)-3-methyl-2-oxopentanoate + H2O [RHEA:27694]
  (2R)-2,3-dihydroxy-3-methylbutanoate = 3-methyl-2-oxobutanoate + H2O [RHEA:24809]
Step 4 of 4: branched-chain-amino-acid transaminase (EC 2.6.1.42). Genes: MUS1_15290 (X7E322)
  L-isoleucine + 2-oxoglutarate = (S)-3-methyl-2-oxopentanoate + L-glutamate [RHEA:24801]
  L-leucine + 2-oxoglutarate = 4-methyl-2-oxopentanoate + L-glutamate [RHEA:18321]
  L-valine + 2-oxoglutarate = 3-methyl-2-oxobutanoate + L-glutamate [RHEA:24813]
